Bipolaris_sorokiniana_COBRApy_compatible (JorgeAEP/JorgeEspejel_MasterThesis): Naphthalene degradation
Organism: Bipolaris sorokiniana
6 reactions and 9 genes.

reaction | equation | compartment | EC | gene rule | PMID
R00818: salicylate,NADH:oxygen oxidoreductase (1-hydroxylating, decarboxylating) | NADH + Oxygen + H+ + Salicylate <=> H2O + NAD+ + CO2 + Catechol | system | 1.14.13.1 | COCSADRAFT_80807 or COCSADRAFT_166665 or COCSADRAFT_90784 | -
R06915: salicylate,NADH:oxygen oxidoreductase (1-hydroxylating,decarboxylating) | NADH + Oxygen + H+ + 3-Methylsalicylate <=> H2O + NAD+ + CO2 + 2,3-Dihydroxytoluene | system | 1.14.13.1 | COCSADRAFT_80807 or COCSADRAFT_166665 or COCSADRAFT_90784 | -
R06917: 1-hydroxymethylnaphthalene:NAD+ oxidoreductase | NAD+ + 1-Hydroxymethylnaphthalene <=> NADH + H+ + 1-Naphthaldehyde | system | 1.1.1.1 | COCSADRAFT_128373 or COCSADRAFT_105805 or COCSADRAFT_91429 or COCSADRAFT_102345 or COCSADRAFT_31931 or COCSADRAFT_37131 | -
R06927: (2-naphthyl)methanol:NAD+ oxidoreductase | NAD+ + (2-Naphthyl)methanol <=> NADH + H+ + 2-Naphthaldehyde | system | 1.1.1.1 | COCSADRAFT_128373 or COCSADRAFT_105805 or COCSADRAFT_91429 or COCSADRAFT_102345 or COCSADRAFT_31931 or COCSADRAFT_37131 | -
R06936: salicylate,NADH:oxygen oxidoreductase (1-hydroxylating,decarboxylating) | NADH + Oxygen + H+ + 4-Hydroxymethylsalicylate <=> H2O + NAD+ + CO2 + 4-Hydroxymethylcatechol | system | 1.14.13.1 | COCSADRAFT_80807 or COCSADRAFT_166665 or COCSADRAFT_90784 | -
R06939: salicylate,NADH:oxygen oxidoreductase (1-hydroxylating,decarboxylating) | NADH + Oxygen + H+ + 4-Methylsalicylate <=> H2O + NAD+ + CO2 + 4-Methylcatechol | system | 1.14.13.1 | COCSADRAFT_80807 or COCSADRAFT_166665 or COCSADRAFT_90784 | -

Genes: COCSADRAFT_80807, COCSADRAFT_166665, COCSADRAFT_90784, COCSADRAFT_128373, COCSADRAFT_105805, COCSADRAFT_91429, COCSADRAFT_102345, COCSADRAFT_31931, COCSADRAFT_37131